Organism: Polynucleobacter meluiroseus. Proteins placed by automatic annotation (unreviewed entries).

Member: aconitate hydratase (EC 4.2.1.3); 2-methylisocitrate dehydratase (EC 4.2.1.99). Genes: SAMN06295945_0927 (A0A240E066)
  citrate = D-threo-isocitrate [RHEA:10336]
  (2S,3R)-3-hydroxybutane-1,2,3-tricarboxylate = 2-methyl-cis-aconitate + H2O [RHEA:17941]

Pathway: propanoate degradation (organic acid metabolism) in Polynucleobacter meluiroseus.
